Organism: Lactuca sativa
Source: MapMan bin assignment (PLAZA 5.0)

Genes assigned to this bin (1):
- Lsat_1_v5_gn_5_77601

MapMan bin: Nutrient uptake > nitrogen assimilation > ammonium assimilation > glutamine synthetase activities > plastidial glutamine synthetase (GLN2)
Identifier: 25.1.4.1.2
Parent bin: Nutrient uptake > nitrogen assimilation > ammonium assimilation > glutamine synthetase activities
